Nucleotide excision repair - Chromohalobacter israelensis
KEGG pathway csa03420
Organism: Chromohalobacter israelensis (Prokaryotes > Bacteria > other Gammaproteobacteria > Chromohalobacter)
The steps and any description are KEGG's general ones. This genome's genes are matched to them by orthology.
Class: Genetic Information Processing > Replication and repair

Genes:
Csal_1567: transcription-repair coupling factor [K03723; EC 5.6.2.4]
Csal_0448: Excinuclease ABC subunit [K03701]
Csal_1833: Excinuclease ABC subunit [K03702]
Csal_2133: Excinuclease ABC subunit [K03703]
